(R)-pantothenate biosynthesis in Neisseria canis

Class: Cofactor biosynthesis. Proteins placed by automatic annotation (unreviewed entries).

Sub-pathway: (R)-pantoate from 3-methyl-2-oxobutanoate
Step 1 of 2: 3-methyl-2-oxobutanoate hydroxymethyltransferase (EC 2.1.2.11). Genes: panB (NCTC10296_02209, A0A3S5E8F3)
  (6R)-5,10-methylene-5,6,7,8-tetrahydrofolate + 3-methyl-2-oxobutanoate + H2O = 2-dehydropantoate + (6S)-5,6,7,8-tetrahydrofolate [RHEA:11824]

Sub-pathway: beta-alanine from L-aspartate
Step 1 of 1: aspartate 1-decarboxylase (EC 4.1.1.11). Genes: panD (NCTC10296_01588, A0A448D991)
  L-aspartate + H(+) = beta-alanine + CO2 [RHEA:19497]

Sub-pathway: (R)-pantothenate from (R)-pantoate and beta-alanine
Step 1 of 1: pantoate--beta-alanine ligase (AMP-forming) (EC 6.3.2.1). Genes: panC (NCTC10296_02208, A0A448DAW1)
  (R)-pantoate + beta-alanine + ATP = (R)-pantothenate + AMP + diphosphate + H(+) [RHEA:10912]
